Lipoprotein biosynthesis (diacylglyceryl transfer) in Pseudonocardia thermophila

Class: Protein modification. Proteins placed by automatic annotation (unreviewed entries).

Member: phosphatidylglycerol--prolipoprotein diacylglyceryl transferase (EC 2.5.1.145). Genes: lgt (SAMN05443637_11332, A0A1M6VSI8)
  L-cysteinyl-[prolipoprotein] + a 1,2-diacyl-sn-glycero-3-phospho-(1'-sn-glycerol) = an S-1,2-diacyl-sn-glyceryl-L-cysteinyl-[prolipoprotein] + sn-glycerol 1-phosphate + H(+) [RHEA:56712]
